One subsystem of EMBL GEMs Xenorhabdus cabanillasii JM26, a genome-scale metabolic model of Xenorhabdus cabanillasii JM26: 9 reactions and 10 genes.
The model file names no subsystems; reactions are grouped by the subsystem or pathway that their identifiers have in BiGG, VMH, KEGG or MetaCyc, so a group may be only a fragment of its pathway.

1. Glycolaldehyde dehydrogenase, EC 1.2.1.21
   Glycolaldehyde + H2O + NAD+ -> Glycolate + 2 H+ + NADH  (cytosol)
   Genes: WP_084766454.1

2. Aminomethyltransferase, EC 2.1.2.10
   5-Formyltetrahydrofolate + H+ -> H2O + 5,10-Methenyltetrahydrofolate  (cytosol)
   Genes: WP_038270057.1

3. Methenyltetrahydrofolate cyclohydrolase, EC 3.5.4.9
   H2O + 5,10-Methenyltetrahydrofolate <-> 10-Formyltetrahydrofolate + H+  (cytosol)
   Genes: WP_038268334.1

4. Formyltetrahydrofolate deformylase, EC 3.5.1.10
   10-Formyltetrahydrofolate + H2O -> Formate + H+ + 5,6,7,8-Tetrahydrofolate  (cytosol)
   Genes: WP_038270172.1

5. Glycine Cleavage System, EC 2.1.2.10
   Glycine + NAD+ + 5,6,7,8-Tetrahydrofolate -> CO2 + 5,10-Methylenetetrahydrofolate + NADH + Ammonium  (cytosol)
   Genes: WP_038270024.1 and WP_038270071.1 and WP_038270074.1 and WP_038270077.1

6. Methylenetetrahydrofolate dehydrogenase (NADP), EC 1.5.1.5
   5,10-Methylenetetrahydrofolate + NADP+ <-> 5,10-Methenyltetrahydrofolate + NADPH  (cytosol)
   Genes: WP_038268334.1

7. Tetrahydrofolate aminomethyltransferase, EC 2.1.2.10
   H2O + 5,10-Methenyltetrahydrofolate -> 5-Formyltetrahydrofolate + H+  (cytosol)
   Genes: WP_038267834.1

8. 5,10-methylenetetrahydrofolate reductase (NADH), EC 1.5.1.20
   2 H+ + 5,10-Methylenetetrahydrofolate + NADH -> 5-Methyltetrahydrofolate + NAD+  (cytosol)
   Genes: WP_038259691.1

9. 5,10-methylenetetrahydrofolate reductase (NADH), EC 1.5.1.20
   H+ + 5,10-Methylenetetrahydrofolate + NADH -> 5-Methyltetrahydrofolate + NAD+  (cytosol)
   Genes: WP_038259691.1

Subsystem: Folate Metabolism